A KEGG organism pathway
Organism: Molossus molossus (Pallas's mastiff bat) (Eukaryotes > Animals > Mammals > Chiroptera)
The steps and any description are KEGG's general ones. This genome's genes are matched to them by orthology.

Interactions and regulation (reference wiring, genes placed by orthology)
* FJX1 inhibits DCHS2/DCHS1.
* DCHS2/DCHS1 binds FAT4.
* 118623459 [CSNK1E] activates FAT4 by phosphorylation.
* LIX1L activates FAT4.
* LLGL2/LLGL1 inhibits PRKCI.
* PRKCI indirectly activates RASSF2/RASSF4.
* RASSF2/RASSF4 inhibits STK3.
* STK3 activates LATS1/LATS2 and MOB1B/MOB1A by phosphorylation.
* LATS1/LATS2 inhibits YAP1 by phosphorylation.
* ACTB/ACTG1 indirectly inhibits LATS1/LATS2.
* RERE binds FAT4.
* FJX1 activates FAT4.
* TP63 activates STK3.
* MAPK9/MAPK8/MAPK10 indirectly inhibits LATS1/LATS2.
* NF2 binds WWC1.
* NF2 activates SAV1.
* WWC1 activates SAV1.
* The complex of YAP1 + TEAD3 group (TEAD3, TEAD4, TEAD1, TEAD2) induces expression of CCNE2/CCNE1, MYC, WWC1, FJX1, CRB2 and WNT1.
* CRB2 binds CRB2.
* AJUBA/LIMD1/WTIP inhibits SAV1 and LATS1/LATS2.
* LLGL2/LLGL1 indirectly inhibits YAP1.
* The complex of TSHZ2/TSHZ1/TSHZ3 + YAP1 induces expression of MYC.

Genes
* WNT1 (118624573): proto-oncogene Wnt-1 [K03209]
* PPP2R1B (118627487): serine/threonine-protein phosphatase 2A 65 kDa regulatory subunit A beta isoform isoform X1 [K03456]
* PPP2R1A (118638301): serine/threonine-protein phosphatase 2A 65 kDa regulatory subunit A alpha isoform [K03456]
* PARD3 (118616553): partitioning defective 3 homolog isoform X1 [K04237]
* PPP2R2B (118615747): serine/threonine-protein phosphatase 2A 55 kDa regulatory subunit B beta isoform isoform X1 [K04354]
* PPP2R2D (118632198): serine/threonine-protein phosphatase 2A 55 kDa regulatory subunit B delta isoform isoform X1 [K04354]
* PPP2R2C (118634735): protein phosphatase 2, regulatory subunit B, gamma [K04354]
* PPP2R2A (118643480): serine/threonine-protein phosphatase 2A 55 kDa regulatory subunit B alpha isoform isoform X1 [K04354]
* MYC (118631560): myc proto-oncogene protein [K04377]
* PPP2CB (118622832): serine/threonine-protein phosphatase 2A catalytic subunit beta isoform [K04382; EC 3.1.3.16]
* PPP2CA (118643693): serine/threonine-protein phosphatase 2A catalytic subunit alpha isoform [K04382; EC 3.1.3.16]
* STK3 (118631699): serine/threonine-protein kinase 3 isoform X1 [K04412]
* MAPK9 (118615122): mitogen-activated protein kinase 9 isoform X1 [K04440; EC 2.7.11.24]
* MAPK8 (118632456): mitogen-activated protein kinase 8 isoform X1 [K04440; EC 2.7.11.24]
* MAPK10 (118642157): mitogen-activated protein kinase 10 isoform X1 [K04440; EC 2.7.11.24]
* SMAD1 (118616061): mothers against decapentaplegic homolog 1 [K04676]
* RERE (118626651): arginine-glutamic acid dipeptide repeats protein isoform X1 [K05628]
* ACTB (118616016): actin, cytoplasmic 1 [K05692]
* ACTG1 (118635031): actin, cytoplasmic 2 [K05692]
* PRKCI (118617164): protein kinase C iota type [K06069; EC 2.7.11.13]
* PALS1 (118616403): MAGUK p55 subfamily member 5 isoform X1 [K06091]
* PARD6G (118618742): partitioning defective 6 homolog gamma [K06093]
* PARD6B (118619358): partitioning defective 6 homolog beta [K06093]
* PARD6A (118638707): partitioning defective 6 homolog alpha isoform X1 [K06093]
* LLGL2 (118634831): LLGL scribble cell polarity complex component 2 isoform X1 [K06094]
* LLGL1 (118641300): lethal(2) giant larvae protein homolog 1 isoform X1 [K06094]
* MPDZ (118629499): multiple PDZ domain protein isoform X1 [K06095]
* CCNE2 (118631401): G1/S-specific cyclin-E2 isoform X1 [K06626]
* CCNE1 (118639006): G1/S-specific cyclin-E1 [K06626]
* 118617540: LOW QUALITY PROTEIN: 14-3-3 protein epsilon-like [K06630]
* YWHAE (118633880): 14-3-3 protein epsilon isoform X1 [K06630]
* MOB1B (118629588): MOB kinase activator 1B isoform X1 [K06685]
* MOB1A (118630708): MOB kinase activator 1A [K06685]
* LATS1 (118621479): serine/threonine-protein kinase LATS1 [K08791; EC 2.7.11.1]
* LATS2 (118624115): serine/threonine-protein kinase LATS2 [K08791; EC 2.7.11.1]
* 118623459: casein kinase I isoform X1 [K08960; EC 2.7.11.1]
* TSHZ2 (118618555): teashirt homolog 2 [K09236]
* TSHZ1 (118619296): teashirt homolog 1 [K09236]
* TSHZ3 (118639609): teashirt homolog 3 [K09236]
* TEAD3 (118621229): transcriptional enhancer factor TEF-5 isoform X1 [K09448]
* TEAD4 (118623911): transcriptional enhancer factor TEF-3 isoform X1 [K09448]
* TEAD1 (118627950): transcriptional enhancer factor TEF-1 isoform X1 [K09448]
* TEAD2 (118638582): transcriptional enhancer factor TEF-4 isoform X1 [K09448]
* RASSF2 (118619359): ras association domain-containing protein 2 [K09851]
* RASSF4 (118632326): ras association domain-containing protein 4 [K09851]
* TP63 (118617170): tumor protein 63 isoform X1 [K10149]
* DLG1 (118617313): disks large homolog 1 isoform X1 [K12076]
* SCRIB (118643298): protein scribble homolog isoform X1 [K16175]
* YWHAB (118618301): 14-3-3 protein beta/alpha [K16197]
* 118627272: LOW QUALITY PROTEIN: 14-3-3 protein zeta/delta-like [K16197]
* YWHAQ (118631194): 14-3-3 protein theta [K16197]
* YWHAZ (118631396): 14-3-3 protein zeta/delta [K16197]
* 118635359: 14-3-3 protein zeta/delta-like [K16197]
* 118636127: LOW QUALITY PROTEIN: 14-3-3 protein beta/alpha-like [K16197]
* DCHS2 (118616348): protocadherin-23 [K16507]
* DCHS1 (118616787): protocadherin-16 [K16507]
* FAT4 (118615728): protocadherin Fat 4 isoform X1 [K16669]
* LIX1L (118637830): LIX1-like protein [K16673]
* FJX1 (118628333): four-jointed box protein 1 [K16674]
* ZDHHC14 (118620835): probable palmitoyltransferase ZDHHC14 [K16675; EC 2.3.1.225]
* ZDHHC18 (118626274): palmitoyltransferase ZDHHC18 [K16675; EC 2.3.1.225]
* LPP (118617124): lipoma-prefererred partner [K16676]
* CRB2 (118630288): protein crumbs homolog 2 [K16681]
* AJUBA (118620285): LIM domain-containing protein ajuba [K16682]
* LIMD1 (118632996): LIM domain-containing protein 1 [K16682]
* WTIP (118638575): Wilms tumor protein 1-interacting protein [K16682]
* NF2 (118639851): merlin isoform X1 [K16684]
* WWC1 (118616411): protein KIBRA [K16685]
* SAV1 (118632634): protein salvador homolog 1 [K16686]
* YAP1 (118628799): transcriptional coactivator YAP1 isoform X1 [K16687]
* DLG5 (118632404): disks large homolog 5 isoform X1 [K24050]

The pathway described above: Hippo signaling pathway - fly - Molossus molossus (Pallas's mastiff bat)
KEGG pathway mmf04391
Class: Environmental Information Processing > Signal transduction
